miR-153 (seed UGCAUAG)
Xenopus tropicalis, TargetScanHuman 8.0

Members: xtr-miR-153 UUGCAUAGUCACAAAAGUGA

Method: default predictions from seed matches in 3' UTRs; a lower score predicts stronger repression; sites lie in this species' sequence aligned to the human 3' UTR, and genes are matched by the human symbol

Cumulative weighted context++ score -0.4 or lower (32):
- tesk2 (testis associated actin remodelling kinase 2)
- nfia (nuclear factor I/A)
- irs2 (insulin receptor substrate 2)
- setd7 (SET domain containing (lysine methyltransferase) 7)
- srsf10 (serine/arginine-rich splicing factor 10)
- sgcd (sarcoglycan delta)
- utrn (utrophin)
- RP6-24A23.6
- nptn (neuroplastin)
- pea15 (proliferation and apoptosis adaptor protein 15)
- inhba (inhibin subunit beta A)
- grb2 (growth factor receptor bound protein 2)
- jag1 (jagged 1)
- asb7 (ankyrin repeat and SOCS box containing 7)
- arf1 (ADP ribosylation factor 1)
- neurod1 (neuronal differentiation 1)
- fam168b (family with sequence similarity 168 member B)
- glcci1 (glucocorticoid induced 1)
- pkhd1 (PKHD1 ciliary IPT domain containing fibrocystin/polyductin)
- rap2b (RAP2B, member of RAS oncogene family)
- TMSB4Y
- lamp1 (lysosomal-associated membrane protein 1)
- mitf (melanocyte inducing transcription factor)
- kmt2a (lysine methyltransferase 2A)
- tmsb4x (thymosin beta 4 X-linked)
- ptf1a (pancreas associated transcription factor 1a)
- znf385d (zinc finger protein 385D)
- mfap3l (microfibril associated protein 3 like)
- slco5a1 (solute carrier organic anion transporter family member 5A1)
- gabra1 (gamma-aminobutyric acid (GABA) A receptor, alpha 1)
- tpbg (trophoblast glycoprotein)
- galnt7 (polypeptide N-acetylgalactosaminyltransferase 7)

Score from -0.4 to -0.2 (93):
- acvr1b (activin A receptor type 1B)
- adam10 (ADAM metallopeptidase domain 10)
- adam23 (ADAM metallopeptidase domain 23)
- arid1a (AT-rich interaction domain 1A)
- atp2a2 (ATPase, Ca++ transporting, cardiac muscle, slow twitch 2)
- auts2 (AUTS2, activator of transcription and developmental regulator)
- bach2 (BTB domain and CNC homolog 2)
- bsn (bassoon presynaptic cytomatrix protein)
- btbd7 (BTB (POZ) domain containing 7)
- cadm2 (cell adhesion molecule 2)
- CCDC144A
- ccnj (cyclin J)
- cnn3 (calponin 3, acidic)
- cpeb2 (cytoplasmic polyadenylation element binding protein 2)
- dmxl2 (Dmx-like 2)
- dpp6 (dipeptidyl-peptidase 6)
- efnb2 (ephrin B2)
- elavl2 (ELAV like neuron-specific RNA binding protein 2)
- elavl4 (ELAV like neuron-specific RNA binding protein 4)
- epc1 (enhancer of polycomb homolog 1)
- fam168a (family with sequence similarity 168 member A)
- fam171a1 (family with sequence similarity 171 member A1)
- far1 (fatty acyl-CoA reductase 1)
- fbxo33 (F-box protein 33)
- fermt2 (FERM domain containing kindlin 2)
- fmr1 (fragile X messenger ribonucleoprotein 1)
- frmpd4 (FERM and PDZ domain containing 4)
- glra3 (glycine receptor alpha 3)
- gphn (gephyrin)
- gpr158 (G protein-coupled receptor 158)
- hipk3 (homeodomain interacting protein kinase 3)
- inhbb (inhibin subunit beta B)
- irx2 (iroquois homeobox 2)
- jarid2 (jumonji and AT-rich interaction domain containing 2)
- kcna4 (potassium voltage-gated channel subfamily A member 4)
- kcnh7 (potassium voltage-gated channel subfamily H member 7)
- kcnip4 (Kv channel interacting protein 4)
- kcnmb2 (potassium channel subfamily M regulatory beta subunit 2)
- kcnq3 (potassium voltage-gated channel subfamily Q member 3)
- kdm6a (lysine demethylase 6A)
- mbnl3 (muscleblind-like splicing regulator 3)
- mgat5 (alpha-1,6-mannosylglycoprotein 6-beta-N-acetylglucosaminyltransferase)
- mier3 (mesoderm induction early response 1, family member 3)
- mosmo (modulator of smoothened)
- mtdh (metadherin)
- nbea (neurobeachin)
- nefm (neurofilament medium chain)
- nlgn4x (neuroligin 4 X-linked)
- nova1 (neuro-oncological ventral antigen 1)
- onecut1 (one cut homeobox 1)
- onecut2 (one cut homeobox 2)
- osbpl6 (oxysterol binding protein like 6)
- oxr1 (oxidation resistance 1)
- pcdh7 (protocadherin 7)
- pclo (piccolo presynaptic cytomatrix protein)
- pcnx1 (pecanex 1)
- pde3b (phosphodiesterase 3B)
- pde7a (phosphodiesterase 7A)
- pik3r1 (phosphoinositide-3-kinase regulatory subunit 1)
- pkn2 (protein kinase N2)
- plcb1 (phospholipase C beta 1)
- pou4f1 (POU class 4 homeobox 1)
- ppargc1a (PPARG coactivator 1 alpha)
- ppargc1b (peroxisome proliferator-activated receptor gamma, coactivator 1 beta)
- ppp3ca (protein phosphatase 3, catalytic subunit, alpha isozyme)
- pprc1 (peroxisome proliferator-activated receptor gamma, coactivator-related 1)
- prox1 (prospero homeobox 1)
- ptch1 (patched 1)
- rab7a (RAB7A, member RAS oncogene family)
- rcor1 (REST corepressor 1)
- rgs17 (regulator of G-protein signaling 17)
- rictor (RPTOR independent companion of MTOR, complex 2)
- rock1 (Rho-associated, coiled-coil containing protein kinase 1)
- ror1 (receptor tyrosine kinase-like orphan receptor 1)
- ryr3 (ryanodine receptor 3)
- scn8a (sodium channel, voltage gated, type VIII alpha subunit)
- sertad2 (SERTA domain containing 2)
- slc9a6 (solute carrier family 9, subfamily A (NHE6, cation proton antiporter 6), member 6)
- smim14 (small integral membrane protein 14)
- sox11 (SRY-box 11)
- taf4 (TATA-box binding protein associated factor 4)
- tlk1 (tousled like kinase 1)
- tnrc6c (trinucleotide repeat containing 6C)
- ube2w (ubiquitin conjugating enzyme E2W (putative))
- unc5c (unc-5 netrin receptor C)
- USP6
- UTY
- uxs1 (UDP-glucuronate decarboxylase 1)
- wwp1 (WW domain containing E3 ubiquitin protein ligase 1)
- zbtb34 (zinc finger and BTB domain containing 34)
- zcchc2 (zinc finger, CCHC domain containing 2)
- zeb2 (zinc finger E-box binding homeobox 2)
- zfpm2 (zinc finger protein, FOG family member 2)

Score weaker than -0.2, or not scored (96):
acvr2a, ago3, ankrd50, ap3b1, ap5m1, apbb2, aplp2, app, arid4a, azin1, bmpr2, cacna1b, cacnb4, cask, cdk8, chd1, cpeb4, creb5, crebbp, DMD, dorip1, ell2, ext1, fem1c, frs2,
fxr1, fyn, gab1, glce, grik2, hecw1, hey2, ipo7, klf6, klf7, magi1, mdga2, mef2c, mon2, mpped2, msi2, nav3, ncoa2, nectin3, nf1, nfib, nrep, otx2, pde4d, phf3,
pip4p2, pkp4, plekha3, plppr4, pou2f1, ppp2r2d, prdm16, pten, ptprd, qki, rbm26, robo2, rock2, runx1t1, satb1, scn3a, sh3kbp1, six3, snap25, snca, socs5, sox6, sptbn1, stim2, stmn2,
tbx2, tcf4, tet2, tjp1, tnik, tnrc6a, tp53inp1, trhde, trim71, trio, trps1, tshz1, unkl, usp9x, USP9Y, ythdc1, zbtb20, zmynd11, znf521, znf703, zswim6
